L-leucine degradation in Syncephalastrum racemosum

Class: Amino-acid degradation. Proteins placed by automatic annotation (unreviewed entries).

Sub-pathway: (S)-3-hydroxy-3-methylglutaryl-CoA from 3-isovaleryl-CoA
Step 2 of 3: methylcrotonoyl-CoA carboxylase (EC 6.4.1.4). Genes: BCR43DRAFT_485520 (A0A1X2HMU2), BCR43DRAFT_451461 (A0A1X2HWB3)
  3-methylbut-2-enoyl-CoA + hydrogencarbonate + ATP = 3-methyl-(2E)-glutaconyl-CoA + ADP + phosphate + H(+) [RHEA:13589]
